Organism: Parerythrobacter jejuensis. Proteins placed by automatic annotation (unreviewed entries).

Sub-pathway: GDP-L-fucose from GDP-alpha-D-mannose
Step 2 of 2: GDP-L-fucose synthase (EC 1.1.1.271). Genes: fcl (GRI94_03370, A0A845AN22)
  GDP-beta-L-fucose + NADP(+) = GDP-4-dehydro-alpha-D-rhamnose + NADPH + H(+) [RHEA:18885]

Pathway: GDP-L-fucose biosynthesis via de novo pathway (nucleotide-sugar biosynthesis) in Parerythrobacter jejuensis.
